# Histidine metabolism - Sorangium sp. So ce836
KEGG pathway sorg00340
Organism: Sorangium sp. So ce836 (Prokaryotes > Bacteria > Myxococcota > Sorangium)
Projected from a reference pathway through KEGG orthologs, so not all of it need apply to this organism.
Only part of this genome's gene assignments is listed here.
Class: Metabolism > Amino acid metabolism

Histidine biosynthesis, PRPP => histidine (module M00026, complete in this genome)
Step 1: 5-Phospho-alpha-D-ribose 1-diphosphate <=> 1-(5-Phospho-D-ribosyl)-ATP. 1-(5-Phospho-D-ribosyl)-ATP + Diphosphate <=> ATP + 5-Phospho-alpha-D-ribose 1-diphosphate (R01071, EC 2.4.2.17). Catalysed by ATP phosphoribosyltransferase: hisG (NQZ70_10486); ATP phosphoribosyltransferase regulatory subunit: hisZ (NQZ70_10329).
Step 2: 1-(5-Phospho-D-ribosyl)-ATP => Phosphoribosyl-AMP. 1-(5-Phospho-D-ribosyl)-ATP + H2O <=> Phosphoribosyl-AMP + Diphosphate (R04035, EC 3.6.1.31). Catalysed by phosphoribosyl-AMP cyclohydrolase / phosphoribosyl-ATP pyrophosphohydrolase: hisI (NQZ70_00647).
Step 3: Phosphoribosyl-AMP => 5-(5-Phospho-D-ribosylaminoformimino)-1-(5-phosphoribosyl)-imidazole-4-carboxamide. Phosphoribosyl-AMP + H2O <=> 5-(5-Phospho-D-ribosylaminoformimino)-1-(5-phosphoribosyl)-imidazole-4-carboxamide (R04037, EC 3.5.4.19). Catalysed by phosphoribosyl-AMP cyclohydrolase / phosphoribosyl-ATP pyrophosphohydrolase: hisI.
Step 4: 5-(5-Phospho-D-ribosylaminoformimino)-1-(5-phosphoribosyl)-imidazole-4-carboxamide => N-(5'-Phospho-D-1'-ribulosylformimino)-5-amino-1-(5''-phospho-D-ribosyl)-4-imidazolecarboxamide. Reaction R04640.
Step 5: N-(5'-Phospho-D-1'-ribulosylformimino)-5-amino-1-(5''-phospho-D-ribosyl)-4-imidazolecarboxamide => D-erythro-1-(Imidazol-4-yl)glycerol 3-phosphate. N-(5'-Phospho-D-1'-ribulosylformimino)-5-amino-1-(5''-phospho-D-ribosyl)-4-imidazolecarboxamide + L-Glutamine <=> D-erythro-1-(Imidazol-4-yl)glycerol 3-phosphate + 1-(5'-Phosphoribosyl)-5-amino-4-imidazolecarboxamide + L-Glutamate (R04558, EC 4.3.2.10). Catalysed by imidazole glycerol-phosphate synthase subunit HisF: hisF (NQZ70_07333); imidazole glycerol-phosphate synthase subunit HisH: hisH (NQZ70_03626).
Step 6: D-erythro-1-(Imidazol-4-yl)glycerol 3-phosphate => 3-(Imidazol-4-yl)-2-oxopropyl phosphate. Reaction R03457.
Step 7: 3-(Imidazol-4-yl)-2-oxopropyl phosphate <=> L-Histidinol phosphate. L-Histidinol phosphate + 2-Oxoglutarate <=> 3-(Imidazol-4-yl)-2-oxopropyl phosphate + L-Glutamate (R03243, EC 2.6.1.9). Catalysed by histidinol-phosphate aminotransferase: hisC2 (NQZ70_05411), hisC_1 (NQZ70_10297), hisC_2 (NQZ70_10338).
Step 8: L-Histidinol phosphate => L-Histidinol. L-Histidinol phosphate + H2O <=> L-Histidinol + Orthophosphate (R03013, EC 3.1.3.15). Catalysed by histidinol-phosphatase: hisN (NQZ70_10580).
Step 9: L-Histidinol => L-Histidinal. L-Histidinol + NAD+ <=> L-Histidinal + NADH + H+ (R03012, EC 1.1.1.23). Catalysed by histidinol dehydrogenase: hisD (NQZ70_03087).
Step 10: L-Histidinal => L-Histidine. L-Histidinal + H2O + NAD+ <=> L-Histidine + NADH + H+ (R01163, EC 1.1.1.23). Catalysed by histidinol dehydrogenase: hisD.

Histidine degradation, histidine => N-formiminoglutamate => glutamate (module M00045, partly present)
Step 1: L-Histidine => Urocanate. L-Histidine <=> Urocanate + Ammonia (R01168, EC 4.3.1.3). Catalysed by histidine ammonia-lyase: hutH (NQZ70_07551).
Step 2: Urocanate => 4-Imidazolone-5-propanoate. 4-Imidazolone-5-propanoate <=> Urocanate + H2O (R02914, EC 4.2.1.49). Catalysed by urocanate hydratase: hutU (NQZ70_09345).
Step 3: 4-Imidazolone-5-propanoate => N-Formimino-L-glutamate. 4-Imidazolone-5-propanoate + H2O <=> N-Formimino-L-glutamate (R02288, EC 3.5.2.7). Catalysed by imidazolonepropionase: hutI_1 (NQZ70_05491).
Step 4: N-Formimino-L-glutamate => N-Formyl-L-glutamate. Reaction R02286.
Step 5: N-Formyl-L-glutamate => L-Glutamate. Reaction R00525.

Further reactions
* L-Histidine => Hercynine. L-Histidine + 3 S-Adenosyl-L-methionine + H+ <=> Hercynine + 3 S-Adenosyl-L-homocysteine (R01169, EC 2.1.1.44). Catalysed by L-histidine Nalpha-methyltransferase: egtD (NQZ70_07683).
* Imidazole-4-acetaldehyde => Imidazole-4-acetate. Imidazole-4-acetaldehyde + NAD+ + H2O <=> Imidazole-4-acetate + NADH + H+ (R04065, EC 1.2.1.3). Catalysed by aldehyde dehydrogenase (NAD+): aldA (NQZ70_06437), betB (NQZ70_10528).

Modules complete in this genome
* Histidine biosynthesis, PRPP => histidine (M00026)
